One subsystem of Gut microbiome atlas model msp_0879, a genome-scale metabolic model of unclassified Faecalibacterium (metagenomic species pangenome msp_0879): 16 reactions.
The model file names no subsystems; reactions are grouped by the subsystem or pathway that their identifiers have in BiGG, VMH, KEGG or MetaCyc, so a group may be only a fragment of its pathway.

1. (R)-Mevalonate:NAD+ oxidoreductase (CoA-acetylating), EC 1.1.1.88
   2 NAD + CoA + Mevalonic acid ⇌ 2 NADH + 2 H+ + HMG-CoA  (cytosol)

2. ATP:(R)-mevalonate 5-phosphotransferase, EC 2.7.1.36
   ATP + Mevalonic acid → ADP + 5-phosphomevalonate  (cytosol)

3. ATP:(R)-5-phosphomevalonate phosphotransferase, EC 2.7.4.2
   ATP + 5-phosphomevalonate ⇌ ADP + 5-diphosphomevalonate  (cytosol)

4. ATP:(R)-5-diphosphomevalonate carboxy-lyase (dehydrating), EC 4.1.1.33
   ATP + 5-diphosphomevalonate → ADP + Phosphate + CO2 + Isopentenyldiphosphate  (cytosol)

5. Isopentenyl-diphosphate delta3-delta2-isomerase, EC 5.3.3.2
   Isopentenyldiphosphate ⇌ DMAPP  (cytosol)

6. Dimethylallyl-diphosphate:isopentenyl-diphosphate, EC 2.5.1.1, 2.5.1.10, 2.5.1.29
   Isopentenyldiphosphate + DMAPP → PPi + Geranyldiphosphate  (cytosol)

7. Geranyl-diphosphate:isopentenyl-diphosphate geranyltrans-transferase, EC 2.5.1.1, 2.5.1.10, 2.5.1.29
   Isopentenyldiphosphate + Geranyldiphosphate → PPi + Farnesyldiphosphate  (cytosol)

8. trans,trans-Farnesyl-diphosphate:isopentenyl-diphosphate, EC 2.5.1.29
   Isopentenyldiphosphate + Farnesyldiphosphate → PPi + Geranylgeranyl diphosphate  (cytosol)

9. decaprenyl synthase, EC 2.5.1.91
   7 Isopentenyldiphosphate + Farnesyldiphosphate → 7 PPi + all trans Decaprenyl diphosphate  (cytosol)

10. di-trans,poly-cis-Decaprenyl-diphosphate:isopentenyl-diphosphate, EC 2.5.1.31
   7 Isopentenyldiphosphate + trans,trans,cis-Geranylgeranyl diphosphate → 7 PPi + Bactoprenyl diphosphate  (cytosol)

11. CTP: 2-C-Methyl-D-erythritol 4-phosphate cytidylyltransferase, EC 2.7.7.60
   CTP + 2-C-methyl-D-erythritol4-phosphate ⇌ PPi + 4--cytidine5-diphospho-2-C-methyl-D-erythritol  (cytosol)

12. 2-Phospho-4-(cytidine 5'-diphospho)-2-C-methyl-D-erythritol, EC 4.6.1.12
   CMP + 2-C-methyl-D-erythritol2-4-cyclodiphosphate → 2-phospho-4--cytidine5-diphospho-2-C-methyl-D-erythritol  (cytosol)

13. 1-Deoxy-D-xylulose-5-phosphate isomeroreductase, EC 1.1.1.267
   NADP + 2-C-methyl-D-erythritol4-phosphate ⇌ NADPH + H+ + 1-deoxy-D-xylulose5-phosphate  (cytosol)

14. (E)-4-hydroxy-3-methylbut-2-en-1-yl-diphosphate:oxidized ferredoxinoxidoreductase (hydrating), EC 1.17.7.1
   2-C-methyl-D-erythritol2-4-cyclodiphosphate + 2 Reducedferredoxin ⇌ H2O + 1-Hydroxy-2-methyl-2-butenyl 4-diphosphate + 2 Oxidizedferredoxin  (cytosol)

15. isopentenyl-diphosphate:NAD(P)+ oxidoreductase, EC 1.17.1.2
   NADPH + H+ + 1-Hydroxy-2-methyl-2-butenyl 4-diphosphate → H2O + NADP + Isopentenyldiphosphate  (cytosol)

16. 1-hydroxy-2-methyl-2-(E)-butenyl 4-diphosphate reductase (dmpp), EC 1.17.1.2
   NADH + H+ + 1-Hydroxy-2-methyl-2-butenyl 4-diphosphate → H2O + NAD + DMAPP  (cytosol)

Subsystem: Terpenoid backbone biosynthesis